Organism: Aquilegia oxysepala
Source: MapMan bin assignment (PLAZA 5.0)

Hydroxymethylpyrimidine diphosphate (3):
Aqoxy4G02661, Aqoxy5G01212, Aqoxy5G00131

Thiazole (2):
Aqoxy2G03824 Aqoxy4G01983

Diphosphokinase (1):
Aqoxy5G00729

MapMan bin: Coenzyme metabolism > thiamine pyrophosphate biosynthesis
Identifier: 7.2
Parent bin: Coenzyme metabolism
Child terms with annotated genes: Coenzyme metabolism > thiamine pyrophosphate biosynthesis > hydroxymethylpyrimidine diphosphate biosynthesis (3); Coenzyme metabolism > thiamine pyrophosphate biosynthesis > thiazole biosynthesis (2); Coenzyme metabolism > thiamine pyrophosphate biosynthesis > thiamine diphosphokinase (1)
